Aminoacyl-tRNA synthetases in Woeseia oceani XK5

Genome GCF_001677435.1 (Gammaproteobacteria); 22 of 26 orthologous groups present.

- AlaS, Alanyl-tRNA synthetase (COG0013; EC 6.1.1.7): BA177_RS13960 (WP_068619407.1, 865 aa)
  tRNA(Ala) + L-alanine + ATP = L-alanyl-tRNA(Ala) + AMP + diphosphate
- ArgS, Arginyl-tRNA synthetase (COG0018; EC 6.1.1.19): BA177_RS00525 (WP_068611769.1, 583 aa)
  tRNA(Arg) + L-arginine + ATP = L-arginyl-tRNA(Arg) + AMP + diphosphate
- AspS, Aspartyl-tRNA synthetase (COG0173; EC 6.1.1.12): BA177_RS14005 (WP_068617201.1, 591 aa)
  tRNA(Asp) + L-aspartate + ATP = L-aspartyl-tRNA(Asp) + AMP + diphosphate
- CysS, Cysteinyl-tRNA synthetase (COG0215; EC 6.1.1.16): BA177_RS13005 (WP_068616871.1, 459 aa)
  tRNA(Cys) + L-cysteine + ATP = L-cysteinyl-tRNA(Cys) + AMP + diphosphate
- GatA, Asp-tRNAAsn/Glu-tRNAGln amidotransferase A subunit or related amidase (COG0154; EC 6.3.5.7): BA177_RS03325 (WP_068612822.1, 526 aa), BA177_RS04125 (WP_082989855.1, 516 aa), BA177_RS12580 (WP_068619314.1, 484 aa)
  L-glutamyl-tRNA(Gln) + L-glutamine + ATP + H2O = L-glutaminyl-tRNA(Gln) + L-glutamate + ADP + phosphate + H(+)
- GatB, Asp-tRNAAsn/Glu-tRNAGln amidotransferase B subunit (COG0064): BA177_RS12575 (WP_068616723.1, 481 aa)
- GatC, Asp-tRNAAsn/Glu-tRNAGln amidotransferase C subunit (COG0721): BA177_RS12585 (WP_068616726.1, 95 aa)
- GlyS, Glycyl-tRNA synthetase beta subunit (COG0751; EC 6.1.1.14): BA177_RS18205 (WP_068618622.1, 696 aa)
  tRNA(Gly) + glycine + ATP = glycyl-tRNA(Gly) + AMP + diphosphate
- GlyQ, Glycyl-tRNA synthetase alpha subunit (COG0752; EC 6.1.1.14): BA177_RS18200 (WP_068618620.1, 312 aa)
  tRNA(Gly) + glycine + ATP = glycyl-tRNA(Gly) + AMP + diphosphate
- HisS, Histidyl-tRNA synthetase (COG0124; EC 6.1.1.21): BA177_RS05980 (WP_068618983.1, 413 aa)
  tRNA(His) + L-histidine + ATP = L-histidyl-tRNA(His) + AMP + diphosphate + H(+)
- IleS, Isoleucyl-tRNA synthetase (COG0060; EC 6.1.1.5): BA177_RS14740 (WP_068617433.1, 1044 aa)
  tRNA(Ile) + L-isoleucine + ATP = L-isoleucyl-tRNA(Ile) + AMP + diphosphate
- LeuS, Leucyl-tRNA synthetase (COG0495; EC 6.1.1.4): BA177_RS13030 (WP_068616880.1, 818 aa)
  tRNA(Leu) + L-leucine + ATP = L-leucyl-tRNA(Leu) + AMP + diphosphate
- LysU, Lysyl-tRNA synthetase (class II) (COG1190; EC 6.1.1.6): BA177_RS07715 (WP_068615042.1, 498 aa)
  tRNA(Lys) + L-lysine + ATP = L-lysyl-tRNA(Lys) + AMP + diphosphate
- MetG, Methionyl-tRNA synthetase (COG0143; EC 6.1.1.10): BA177_RS11145 (WP_068616264.1, 671 aa)
  tRNA(Met) + L-methionine + ATP = L-methionyl-tRNA(Met) + AMP + diphosphate
- PheS, Phenylalanyl-tRNA synthetase alpha subunit (COG0016; EC 6.1.1.20): BA177_RS09775 (WP_068615797.1, 327 aa)
  tRNA(Phe) + L-phenylalanine + ATP = L-phenylalanyl-tRNA(Phe) + AMP + diphosphate + H(+)
- PheT, Phenylalanyl-tRNA synthetase beta subunit (COG0072; EC 6.1.1.20): BA177_RS09770 (WP_068615795.1, 792 aa)
  tRNA(Phe) + L-phenylalanine + ATP = L-phenylalanyl-tRNA(Phe) + AMP + diphosphate + H(+)
- ProS, Prolyl-tRNA synthetase (COG0442; EC 6.1.1.15): BA177_RS11060 (WP_068616240.1, 565 aa)
  tRNA(Pro) + L-proline + ATP = L-prolyl-tRNA(Pro) + AMP + diphosphate
- SerS, Seryl-tRNA synthetase (COG0172; EC 6.1.1.11): BA177_RS08245 (WP_068615306.1, 425 aa)
  (1) tRNA(Ser) + L-serine + ATP = L-seryl-tRNA(Ser) + AMP + diphosphate + H(+). (2) tRNA(Sec) + L-serine + ATP = L-seryl-tRNA(Sec) + AMP + diphosphate + H(+)
- TrpS, Tryptophanyl-tRNA synthetase (COG0180; EC 6.1.1.2): BA177_RS05055 (WP_068613698.1, 336 aa)
  tRNA(Trp) + L-tryptophan + ATP = L-tryptophyl-tRNA(Trp) + AMP + diphosphate + H(+)
- TyrS, Tyrosyl-tRNA synthetase (COG0162; EC 6.1.1.1): BA177_RS03435 (WP_068618835.1, 398 aa)
  tRNA(Tyr) + L-tyrosine + ATP = L-tyrosyl-tRNA(Tyr) + AMP + diphosphate + H(+)
- ThrS, Threonyl-tRNA synthetase (COG0441; EC 6.1.1.3): BA177_RS05725 (WP_068614038.1, 640 aa)
  tRNA(Thr) + L-threonine + ATP = L-threonyl-tRNA(Thr) + AMP + diphosphate + H(+)
- ValS, Valyl-tRNA synthetase (COG0525; EC 6.1.1.9): BA177_RS11015 (WP_068616227.1, 918 aa)
  tRNA(Val) + L-valine + ATP = L-valyl-tRNA(Val) + AMP + diphosphate
Not found in this genome: AsnS (COG0017), GRS1 (COG0423), LysS (COG1384), SepRS (COG2024)
